A KEGG organism pathway
Organism: Shouchella lehensis (Prokaryotes > Bacteria > Bacilli > Shouchella)
Derived from the reference map by orthology, which does not show that the pathway is active here.

[Reaction sequence 1]
1. L-Arginine => Agmatine. L-Arginine <=> Agmatine + CO2 (R00566, EC 4.1.1.19). Catalysed by arginine decarboxylase: BleG1_0598, BleG1_2390.
2. Agmatine => Putrescine. Agmatine + H2O <=> Putrescine + Urea (R01157, EC 3.5.3.11). Catalysed by agmatinase: BleG1_3692, BleG1_3756, BleG1_3502.
3. New starting compound: S-Adenosyl-L-methionine => S-Adenosylmethioninamine. S-Adenosyl-L-methionine + H+ <=> S-Adenosylmethioninamine + CO2 (R00178, EC 4.1.1.50). Catalysed by S-adenosylmethionine decarboxylase: BleG1_2697.
4. S-Adenosylmethioninamine + Putrescine => Spermidine. S-Adenosylmethioninamine + Putrescine <=> 5'-Methylthioadenosine + Spermidine (R01920, EC 2.5.1.16). Catalysed by spermidine synthase: BleG1_3757.

[Reaction sequence 2]
1. L-Ornithine <=> L-Glutamate 5-semialdehyde. L-Ornithine + 2-Oxoglutarate <=> L-Glutamate 5-semialdehyde + L-Glutamate (R00667, EC 2.6.1.13). Catalysed by ornithine--oxo-acid transaminase: BleG1_3827.
2. L-Glutamate 5-semialdehyde <=> (S)-1-Pyrroline-5-carboxylate. L-Glutamate 5-semialdehyde <=> (S)-1-Pyrroline-5-carboxylate + H2O (R03314). Non-enzymatic.
3. (S)-1-Pyrroline-5-carboxylate <=> L-Proline. L-Proline + NAD+ <=> (S)-1-Pyrroline-5-carboxylate + NADH + H+ (R01248, EC 1.5.1.2). Catalysed by pyrroline-5-carboxylate reductase: BleG1_1140. Alternatively: L-Proline + NADP+ <=> (S)-1-Pyrroline-5-carboxylate + NADPH + H+ (R01251, EC 1.5.1.2). Catalysed by pyrroline-5-carboxylate reductase: BleG1_1140.
4. L-Proline => (S)-1-Pyrroline-5-carboxylate. L-Proline + Quinone <=> (S)-1-Pyrroline-5-carboxylate + Hydroquinone (R01253, EC 1.5.5.2). Catalysed by proline dehydrogenase: BleG1_0957.

[Reaction sequence 3]
1. L-Glutamate => L-Glutamyl 5-phosphate. ATP + L-Glutamate <=> ADP + L-Glutamyl 5-phosphate (R00239, EC 2.7.2.11). Catalysed by glutamate 5-kinase: BleG1_1297.
2. L-Glutamyl 5-phosphate => L-Glutamate 5-semialdehyde. L-Glutamate 5-semialdehyde + Orthophosphate + NADP+ <=> L-Glutamyl 5-phosphate + NADPH + H+ (R03313, EC 1.2.1.41). Catalysed by glutamate-5-semialdehyde dehydrogenase: BleG1_1298.
3. L-Glutamate 5-semialdehyde <=> (S)-1-Pyrroline-5-carboxylate. L-Glutamate 5-semialdehyde <=> (S)-1-Pyrroline-5-carboxylate + H2O (R03314). Non-enzymatic.
4. (S)-1-Pyrroline-5-carboxylate <=> L-Proline. Reaction R01251 (BleG1_1140), as in step 3 of reaction sequence 2.

[Further reactions]
  N4-Acetylaminobutanal => 4-Acetamidobutanoate. N4-Acetylaminobutanal + NAD+ + H2O <=> 4-Acetamidobutanoate + NADH + H+ (R05050, EC 1.2.1.3). Catalysed by aldehyde dehydrogenase (NAD+): BleG1_3881, BleG1_1169.
  L-Glutamate 5-semialdehyde => L-Glutamate. L-Glutamate 5-semialdehyde + NADP+ + H2O <=> L-Glutamate + NADPH + H+ (R13148, EC 1.2.1.88). Catalysed by 1-pyrroline-5-carboxylate dehydrogenase: BleG1_0959.
  N(omega)-Hydroxyarginine => Nitric oxide. 2 N(omega)-Hydroxyarginine + Reduced flavodoxin + 2 Oxygen <=> 2 L-Citrulline + 2 Nitric oxide + Oxidized flavodoxin + 2 H2O (R11713, EC 1.14.14.47). Catalysed by nitric-oxide synthase, bacterial: BleG1_1155.
  4-Guanidinobutanamide => 4-Guanidinobutanoate. 4-Guanidinobutanamide + H2O <=> 4-Guanidinobutanoate + Ammonia (R03180, EC 3.5.1.4). Catalysed by amidase: BleG1_2585, BleG1_0681.
  L-Arginine => N(omega)-Hydroxyarginine. 2 L-Arginine + 2 Reduced flavodoxin + 2 Oxygen <=> 2 N(omega)-Hydroxyarginine + 2 Oxidized flavodoxin + 2 H2O (R11712, EC 1.14.14.47). Catalysed by nitric-oxide synthase, bacterial: BleG1_1155.
  4-Aminobutyraldehyde => 4-Aminobutanoate. 4-Aminobutyraldehyde + NADP+ + H2O <=> 4-Aminobutanoate + NADPH + H+ (R01986, EC 1.2.1.3). Catalysed by aldehyde dehydrogenase (NAD+): BleG1_3881, BleG1_1169.
  4-Aminobutyraldehyde => 4-Aminobutanoate. 4-Aminobutyraldehyde + NAD+ + H2O <=> 4-Aminobutanoate + NADH + H+ (R02549, EC 1.2.1.3). Catalysed by aldehyde dehydrogenase (NAD+): BleG1_3881, BleG1_1169.
  Creatinine => N-Methylhydantoin. Creatinine + H2O <=> N-Methylhydantoin + Ammonia (R02922, EC 3.5.4.21). Catalysed by cytosine/creatinine deaminase: BleG1_1844, BleG1_0676.
  L-Glutamate 5-semialdehyde => L-Glutamate. L-Glutamate 5-semialdehyde + NAD+ + H2O <=> L-Glutamate + NADH + H+ (R00245, EC 1.2.1.88). Catalysed by 1-pyrroline-5-carboxylate dehydrogenase: BleG1_0959.
  (S)-1-Pyrroline-5-carboxylate => L-Glutamate. (S)-1-Pyrroline-5-carboxylate + NAD+ + 2 H2O <=> L-Glutamate + NADH + H+ (R00707, EC 1.2.1.88). Catalysed by 1-pyrroline-5-carboxylate dehydrogenase: BleG1_0959.
  L-1-Pyrroline-3-hydroxy-5-carboxylate => Hydroxyproline. Hydroxyproline + NAD+ <=> L-1-Pyrroline-3-hydroxy-5-carboxylate + NADH + H+ (R03291, EC 1.5.1.2). Catalysed by pyrroline-5-carboxylate reductase: BleG1_1140.
  L-1-Pyrroline-3-hydroxy-5-carboxylate => Hydroxyproline. Hydroxyproline + NADP+ <=> L-1-Pyrroline-3-hydroxy-5-carboxylate + NADPH + H+ (R03293, EC 1.5.1.2). Catalysed by pyrroline-5-carboxylate reductase: BleG1_1140.
  L-4-Hydroxyglutamate semialdehyde => L-erythro-4-Hydroxyglutamate. L-erythro-4-Hydroxyglutamate + NADH + H+ <=> L-4-Hydroxyglutamate semialdehyde + NAD+ + H2O (R05051, EC 1.2.1.88). Catalysed by 1-pyrroline-5-carboxylate dehydrogenase: BleG1_0959.
  L-erythro-4-Hydroxyglutamate => (4R)-4-Hydroxy-2-oxoglutarate. D-Aspartate + (4R)-4-Hydroxy-2-oxoglutarate <=> Oxaloacetate + L-erythro-4-Hydroxyglutamate (R05053, EC 2.6.1.21). Catalysed by D-alanine transaminase: BleG1_2468.
  L-1-Pyrroline-3-hydroxy-5-carboxylate => L-erythro-4-Hydroxyglutamate. L-1-Pyrroline-3-hydroxy-5-carboxylate + NAD+ + 2 H2O <=> L-erythro-4-Hydroxyglutamate + NADH + H+ (R04444, EC 1.2.1.88). Catalysed by 1-pyrroline-5-carboxylate dehydrogenase: BleG1_0959.
  L-1-Pyrroline-3-hydroxy-5-carboxylate => L-erythro-4-Hydroxyglutamate. L-1-Pyrroline-3-hydroxy-5-carboxylate + NADP+ + 2 H2O <=> L-erythro-4-Hydroxyglutamate + NADPH + H+ (R04445, EC 1.2.1.88). Catalysed by 1-pyrroline-5-carboxylate dehydrogenase: BleG1_0959.

The pathway described above: Arginine and proline metabolism - Shouchella lehensis
KEGG pathway ble00330
Class: Metabolism > Amino acid metabolism

[Modules complete in this genome]
  Polyamine biosynthesis, arginine => agmatine => putrescine => spermidine (M00133)
  Proline biosynthesis, glutamate => proline (M00015)
  Proline degradation, proline => glutamate (M00970)
  Proline metabolism (M00972)
